Organism: Veillonella montpellierensis DNF00314. Proteins placed by automatic annotation (unreviewed entries).

Sub-pathway: ppGpp from GTP
Step 1 of 2: GTP diphosphokinase (EC 2.7.6.5). Genes: HMPREF0872_03205 (A0A096AKW0)
  GTP + ATP = guanosine 3'-diphosphate 5'-triphosphate + AMP [RHEA:22088]

Pathway: ppGpp biosynthesis (purine metabolism) in Veillonella montpellierensis DNF00314.
